Glycogen biosynthesis in Geothermobacter hydrogeniphilus

Class: Glycan biosynthesis. Proteins placed by automatic annotation (unreviewed entries).

Member: starch synthase (EC 2.4.1.21). Genes: glgA (B5V00_12000, A0A1X0Y055)
  [(1->4)-alpha-D-glucosyl](n) + ADP-alpha-D-glucose = [(1->4)-alpha-D-glucosyl](n+1) + ADP + H(+) [RHEA:18189]
